A KEGG organism pathway
Organism: Salvelinus namaycush (lake trout) (Eukaryotes > Animals > Fishes > other Teleostei)
Genes are placed on KEGG's reference pathway by orthology. The organism may not use every step.

Reaction sequence 1
Step 1: 7-Dehydrocholesterol => Vitamin D3. 7-Dehydrocholesterol + hn <=> Vitamin D3 (R03311). Non-enzymatic.
Step 2: Vitamin D3 => Calcidiol. Calcidiol + [Oxidized NADPH---hemoprotein reductase] + H2O <=> Vitamin D3 + [Reduced NADPH---hemoprotein reductase] + Oxygen (R03611, EC 1.14.14.24). Catalysed by vitamin D 25-hydroxylase: 120025336, 120056899.
Step 3: Calcidiol => Calcitriol. Calcidiol + 2 Reduced adrenal ferredoxin + 2 H+ + Oxygen <=> Calcitriol + Oxidized adrenal ferredoxin + H2O (R03610, EC 1.14.15.18). Catalysed by calcidiol 1-monooxygenase (25-hydroxyvitamin D3 1alpha-hydroxylase): 120062013, cyp27b1 (120064579).

Reaction sequence 2 (genes listed for only part of it)
Step 1: trans,trans-Farnesyl diphosphate => Presqualene diphosphate. 2 trans,trans-Farnesyl diphosphate <=> Diphosphate + Presqualene diphosphate (R00702, EC 2.5.1.21). Catalysed by farnesyl-diphosphate farnesyltransferase: fdft1 (120019036).
Step 2: Presqualene diphosphate => Squalene. Presqualene diphosphate + NADPH + H+ <=> Diphosphate + Squalene + NADP+ (R02872, EC 2.5.1.21). Catalysed by farnesyl-diphosphate farnesyltransferase: fdft1.
Step 3: Squalene => (S)-2,3-Epoxysqualene. Squalene + Oxygen + [Reduced NADPH---hemoprotein reductase] <=> (S)-2,3-Epoxysqualene + [Oxidized NADPH---hemoprotein reductase] + H2O (R02874, EC 1.14.14.17). Catalysed by squalene monooxygenase: 120048506, 120031445.
Step 4: (S)-2,3-Epoxysqualene <=> Lanosterol (R03199, EC 5.4.99.7). Catalysed by lanosterol synthase: lss (120064445).
Step 5: Lanosterol => 4,4-Dimethyl-5alpha-cholesta-8,14,24-trien-3beta-ol. Lanosterol + 3 [Reduced NADPH---hemoprotein reductase] + 3 Oxygen <=> 4,4-Dimethyl-5alpha-cholesta-8,14,24-trien-3beta-ol + Formate + 3 [Oxidized NADPH---hemoprotein reductase] + 4 H2O (R05640, EC 1.14.14.154). Catalysed by sterol 14alpha-demethylase: 120022204, 120026999.
Step 6: 4,4-Dimethyl-5alpha-cholesta-8,14,24-trien-3beta-ol => 14-Demethyllanosterol. 14-Demethyllanosterol + NADP+ <=> 4,4-Dimethyl-5alpha-cholesta-8,14,24-trien-3beta-ol + NADPH + H+ (R05639, EC 1.3.1.70). Catalysed by Delta14-sterol reductase: 120057250; Delta14-sterol reductase (lamin-B receptor): 120019008, lbr (120024390).
Step 7: 14-Demethyllanosterol => 4alpha-Methylzymosterol-4-carboxylate. Reaction R07509. No gene is listed for this step.
Step 8: 4alpha-Methylzymosterol-4-carboxylate => 3-Keto-4-methylzymosterol. 4alpha-Methylzymosterol-4-carboxylate + NADP+ <=> 3-Keto-4-methylzymosterol + NADPH + H+ + CO2 (R07494, EC 1.1.1.170). Catalysed by sterol-4alpha-carboxylate 3-dehydrogenase (decarboxylating): 120047904, nsdhl (120062403).
Step 9: 3-Keto-4-methylzymosterol => 4alpha-Methylzymosterol. 3-Keto-4-methylzymosterol + NADPH + H+ <=> 4alpha-Methylzymosterol + NADP+ (R07495, EC 1.1.1.270). Catalysed by 17beta-estradiol 17-dehydrogenase / 3beta-hydroxysteroid 3-dehydrogenase: hsd17b7 (120055749).
Step 10: 4alpha-Methylzymosterol => 4alpha-Carboxy-5alpha-cholesta-8,24-dien-3beta-ol. Reaction R12403. No gene is listed for this step.
Step 11: 4alpha-Carboxy-5alpha-cholesta-8,24-dien-3beta-ol => Zymosterone. 4alpha-Carboxy-5alpha-cholesta-8,24-dien-3beta-ol + NADP+ <=> Zymosterone + NADPH + H+ + CO2 (R12404, EC 1.1.1.170). Catalysed by sterol-4alpha-carboxylate 3-dehydrogenase (decarboxylating): 120047904, nsdhl.
Step 12: Zymosterone => Zymosterol. Zymosterone + NADPH + H+ <=> Zymosterol + NADP+ (R12405, EC 1.1.1.270). Catalysed by 17beta-estradiol 17-dehydrogenase / 3beta-hydroxysteroid 3-dehydrogenase: hsd17b7.
Step 13: Zymosterol <=> 5alpha-Cholest-8-en-3beta-ol. Zymosterol + NADPH + H+ <=> 5alpha-Cholest-8-en-3beta-ol + NADP+ (R07498, EC 1.3.1.72). Catalysed by Delta24-sterol reductase: 120052566, 120054904.
Step 14: 5alpha-Cholest-8-en-3beta-ol => Lathosterol. Lathosterol <=> 5alpha-Cholest-8-en-3beta-ol (R03353, EC 5.3.3.5). Catalysed by cholestenol Delta-isomerase: 120038670.
Step 15: Lathosterol => 7-Dehydrocholesterol. Lathosterol + 2 Ferrocytochrome b5 + Oxygen + 2 H+ <=> 7-Dehydrocholesterol + 2 Ferricytochrome b5 + 2 H2O (R07215, EC 1.14.19.20). Catalysed by Delta7-sterol 5-desaturase: 120017780, sc5d (120031213).
Step 16: 7-Dehydrocholesterol => Cholesterol. Cholesterol + NAD+ <=> 7-Dehydrocholesterol + NADH + H+ (R01451, EC 1.3.1.21). Catalysed by 7-dehydrocholesterol reductase: 120024720, 120046040. Alternatively: Cholesterol + NADP+ <=> 7-Dehydrocholesterol + NADPH + H+ (R01456, EC 1.3.1.21). Catalysed by 7-dehydrocholesterol reductase: 120024720, 120046040.

Further reactions
Obtusifoliol => 4alpha-Methyl-5alpha-ergosta-8,14,24(28)-trien-3beta-ol. Obtusifoliol + 3 [Reduced NADPH---hemoprotein reductase] + 3 Oxygen <=> 4alpha-Methyl-5alpha-ergosta-8,14,24(28)-trien-3beta-ol + Formate + 3 [Oxidized NADPH---hemoprotein reductase] + 4 H2O (R05731, EC 1.14.14.154). Catalysed by sterol 14alpha-demethylase: 120022204, 120026999.
4alpha-Methyl-5alpha-ergosta-8,14,24(28)-trien-3beta-ol => 4alpha-Methylfecosterol. 4alpha-Methyl-5alpha-ergosta-8,14,24(28)-trien-3beta-ol + NADPH + H+ <=> 4alpha-Methylfecosterol + NADP+ (R07483, EC 1.3.1.70). Catalysed by Delta14-sterol reductase: 120057250.
4alpha-Methylfecosterol <=> 24-Methylenelophenol (R07484, EC 5.3.3.5). Catalysed by cholestenol Delta-isomerase: 120038670.
Delta7-Avenasterol => 5-Dehydroavenasterol. Delta7-Avenasterol + 2 Ferrocytochrome b5 + Oxygen + 2 H+ <=> 5-Dehydroavenasterol + 2 Ferricytochrome b5 + 2 H2O (R07486, EC 1.14.19.20). Catalysed by Delta7-sterol 5-desaturase: 120017780, sc5d.
5-Dehydroavenasterol <=> Isofucosterol (R07487, EC 1.3.1.21). Catalysed by 7-dehydrocholesterol reductase: 120024720, 120046040.
Isofucosterol => beta-Sitosterol. Isofucosterol + NADPH + H+ <=> beta-Sitosterol + NADP+ (R07488, EC 1.3.1.-). Catalysed by Delta24-sterol reductase: 120052566, 120054904.
Episterol => 5-Dehydroepisterol. Episterol + 2 Ferrocytochrome b5 + Oxygen + 2 H+ <=> 5-Dehydroepisterol + 2 Ferricytochrome b5 + 2 H2O (R07491, EC 1.14.19.20). Catalysed by Delta7-sterol 5-desaturase: 120017780, sc5d.
5-Dehydroepisterol <=> 24-Methylenecholesterol (R07492, EC 1.3.1.21). Catalysed by 7-dehydrocholesterol reductase: 120024720, 120046040.
24-Methylenecholesterol => Campesterol. 24-Methylenecholesterol + NADPH + H+ <=> Campesterol + NADP+ (R07493, EC 1.3.1.-). Catalysed by Delta24-sterol reductase: 120052566, 120054904.
Episterol => 5,7,24(28)-Ergostatrienol. Episterol + 2 Ferrocytochrome b5 + Oxygen + 2 H+ <=> 5,7,24(28)-Ergostatrienol + 2 Ferricytochrome b5 + 2 H2O (R07505). Catalysed by Delta7-sterol 5-desaturase: 120017780, sc5d.
24-Methylenecholesterol => 24-epi-Campesterol. 24-Methylenecholesterol + NADPH + H+ <=> 24-epi-Campesterol + NADP+ (R11096, EC 1.3.1.-). Catalysed by Delta24-sterol reductase: 120052566, 120054904.
Lanosterol <=> 24,25-Dihydrolanosterol. Lanosterol + NADPH + H+ <=> 24,25-Dihydrolanosterol + NADP+ (R03689, EC 1.3.1.72). Catalysed by Delta24-sterol reductase: 120052566, 120054904.
Lanosterol => 4,4-Dimethyl-5alpha-cholesta-8,14,24-trien-3beta-ol. Lanosterol + 6 Reduced ferredoxin + 6 H+ + 3 Oxygen <=> 4,4-Dimethyl-5alpha-cholesta-8,14,24-trien-3beta-ol + Formate + 6 Oxidized ferredoxin + 4 H2O (R12323, EC 1.14.15.36). Catalysed by sterol 14alpha-demethylase: 120022204, 120026999.
14-Demethyllanosterol <=> 4,4-Dimethyl-5alpha-cholesta-8-en-3beta-ol. 14-Demethyllanosterol + NADPH + H+ <=> 4,4-Dimethyl-5alpha-cholesta-8-en-3beta-ol + NADP+ (R07499, EC 1.3.1.72). Catalysed by Delta24-sterol reductase: 120052566, 120054904.
Zymosterol <=> 5alpha-Cholesta-7,24-dien-3beta-ol (R04804, EC 5.3.3.5). Catalysed by cholestenol Delta-isomerase: 120038670.
7-Dehydrodesmosterol <=> 7-Dehydrocholesterol. 7-Dehydrodesmosterol + NADPH + H+ <=> 7-Dehydrocholesterol + NADP+ (R07507, EC 1.3.1.72). Catalysed by Delta24-sterol reductase: 120052566, 120054904.
Lathosterol <=> 5alpha-Cholesta-7,24-dien-3beta-ol. Lathosterol + NADP+ <=> 5alpha-Cholesta-7,24-dien-3beta-ol + NADPH + H+ (R05703, EC 1.3.1.72). Catalysed by Delta24-sterol reductase: 120052566, 120054904.
Cholesterol <=> Desmosterol. Cholesterol + NADP+ <=> Desmosterol + H+ + NADPH (R01457, EC 1.3.1.72). Catalysed by Delta24-sterol reductase: 120052566, 120054904.
Cholesterol <=> Cholesterol ester. Acyl-CoA + Cholesterol <=> CoA + Cholesterol ester (R01461, EC 2.3.1.26). Catalysed by sterol O-acyltransferase: soat2 (120057880), soat1 (120054864).
Cholesterol ester => Cholesterol. Cholesterol ester + H2O <=> Cholesterol + Fatty acid (R01462, EC 3.1.1.13). Catalysed by lysosomal acid lipase/cholesteryl ester hydrolase: lipf (120046141), 120029625; bile salt-stimulated lipase: 120021541, 120025932.
Calcidiol => Secalciferol. Calcidiol + 2 Reduced adrenal ferredoxin + 2 H+ + Oxygen <=> Secalciferol + 2 Oxidized adrenal ferredoxin + H2O (R09516, EC 1.14.15.16). Catalysed by vitamin D3 24-hydroxylase: 120064455, cyp24a1 (120065468).
Calcitriol => Calcitetrol. Calcitriol + 2 Reduced adrenal ferredoxin + 2 H+ + Oxygen <=> Calcitetrol + 2 Oxidized adrenal ferredoxin + H2O (R09515, EC 1.14.15.16). Catalysed by vitamin D3 24-hydroxylase: 120064455, cyp24a1.

Compounds on the reference map, across all species
Cholesterol; trans,trans-Farnesyl diphosphate; Squalene; (S)-2,3-Epoxysqualene; 7-Dehydrocholesterol; Lathosterol; Calcidiol; Calcitriol; Ergosterol; Lanosterol; beta-Sitosterol; Campesterol; Desmosterol; Cycloartenol; Obtusifoliol; Cycloeucalenol; Cholesterol ester; Presqualene diphosphate; 5alpha-Cholest-8-en-3beta-ol; Fecosterol; 4alpha-Methylzymosterol; 7-Dehydrodesmosterol; 14-Demethyllanosterol; 24,25-Dihydrolanosterol; Zymosterol; 5alpha-Cholesta-7,24-dien-3beta-ol; Ergosta-5,7,22,24(28)-tetraen-3beta-ol; Vitamin D2; Stigmasterol; Vitamin D3; Secalciferol; Brassicasterol; Isofucosterol; 24-Methylidenecycloartanol; 4,4-Dimethyl-5alpha-cholesta-8,14,24-trien-3beta-ol; 4alpha-Methyl-5alpha-ergosta-8,14,24(28)-trien-3beta-ol; 24-Methylenelophenol; 24-Ethylidenelophenol; 4alpha-Methylfecosterol; Episterol; 5-Dehydroepisterol; 24-Methylenecholesterol; Delta7-Avenasterol; 5-Dehydroavenasterol; 4alpha-Methylzymosterol-4-carboxylate; 3-Keto-4-methylzymosterol; 4,4-Dimethyl-5alpha-cholesta-8-en-3beta-ol; Calcitetrol; 24-epi-Campesterol; 4alpha-Carboxy-5alpha-cholesta-8,24-dien-3beta-ol; 3beta-Hydroxy-4beta,14alpha-dimethyl-9beta,19-cyclo-5alpha-ergost-24(24(1))-en-4alpha-carboxylate; 3beta-Hydroxyergosta-7,24(24(1))-dien-4alpha-carboxylate; 4alpha-Carboxy-stigmasta-7,24(24(1))-dien-3beta-ol; Cycloeucalenone; Episterone; Avenastenone; Zymosterone

This pathway is Steroid biosynthesis - Salvelinus namaycush (lake trout).
KEGG pathway snh00100
Class: Metabolism > Lipid metabolism

Modules complete in this genome
Cholecalciferol biosynthesis (M00103)

Related pathways
Primary bile acid biosynthesis; Steroid hormone biosynthesis; Terpenoid backbone biosynthesis
